5-phospho-alpha-D-ribose 1-diphosphate biosynthesis in Tribolium castaneum

Class: Metabolic intermediate biosynthesis. Proteins placed by automatic annotation (unreviewed entries).

Sub-pathway: 5-phospho-alpha-D-ribose 1-diphosphate from D-ribose 5-phosphate (route I)
Step 1 of 1: ribose-phosphate diphosphokinase (EC 2.7.6.1). Genes: AUGUSTUS-3.0.2_02990 (TcasGA2_TC002990, D6WGK0)
  D-ribose 5-phosphate + ATP = 5-phospho-alpha-D-ribose 1-diphosphate + AMP + H(+) [RHEA:15609]
